Ligand: RNASE2
Organism: Pan troglodytes
Protein name: Non-secretory ribonuclease

Receptors in cell-cell communication lists:
- TLR2 (Toll-like receptor 2): listed by ConnectomeDB2025; inferred from the human pair; PMID 18195069